A KEGG organism pathway
Organism: Sylvia atricapilla (blackcap) (Eukaryotes > Animals > Birds > Passeriformes)
The steps and any description are KEGG's general ones. This genome's genes are matched to them by orthology.
Only part of this genome's gene assignments is listed here.

## Genes
* 136362450: C-C chemokine receptor type 5-like [K04180]
* 136362461: C-C chemokine receptor type 5-like [K04180]
* CXCR4 (136363712): (RefSeq) C-X-C chemokine receptor type 4 [K04189]
* 136375555: T-cell surface glycoprotein CD4-like [K06454]

The pathway described above: Virion - Human immunodeficiency virus - Sylvia atricapilla (blackcap)
KEGG pathway sati03260
Class: Genetic Information Processing > Information processing in viruses
